# Protein biosynthesis > organelle machinery > plastidial ribosome > large ribosomal subunit proteome > component psRPL27

Organism: Oropetium thomaeum
Source: MapMan bin assignment (PLAZA 5.0)

Genes assigned to this bin (1):
- Ot_Chr3_g09815

Identifier: 17.7.2.1.23
Parent bin: Protein biosynthesis > organelle machinery > plastidial ribosome > large ribosomal subunit proteome
